Organism: Flagellimonas aquimarina. Proteins placed by automatic annotation (unreviewed entries).

Other members. Genes: DKG77_03140 (A0A316L363), DKG77_00890 (A0A316L3B9)

Pathway: UDP-alpha-D-xylose biosynthesis (nucleotide-sugar biosynthesis) in Flagellimonas aquimarina.
